Organism: Glycine max
Source: MapMan bin assignment (PLAZA 5.0)

Component RPT1 (4):
LOC100808239, LOC100779787, LOC100796358, LOC100820271

Component RPT2 (4):
LOC100776168, LOC100783293, LOC100798835, LOC100802442

Component RPT3 (3):
- LOC100783650 (26S proteasome regulatory subunit 6B homolog)
- LOC100820353 (26S proteasome regulatory subunit 6B homolog)
- LOC100819819 (26S proteasome regulatory subunit 6B homolog)

Component RPT4 (5):
LOC100785863 LOC100788475 LOC100794489 LOC100802514 LOC100817206

Component RPT5 (3):
Glyma.03G235250, LOC100788486, LOC100798637

Component RPT6 (2):
- LOC100776268 (26S protease regulatory subunit 8 homolog A-like)
- LOC100812783 (26S protease regulatory subunit 8 homolog A-like)

MapMan bin: Protein homeostasis > ubiquitin-proteasome system > 26S proteasome > 19S regulatory particle > ATPase components
Identifier: 19.2.5.2.1
Parent bin: Protein homeostasis > ubiquitin-proteasome system > 26S proteasome > 19S regulatory particle
Child terms with annotated genes: Protein homeostasis > ubiquitin-proteasome system > 26S proteasome > 19S regulatory particle > ATPase components > regulatory component RPT1 (4); Protein homeostasis > ubiquitin-proteasome system > 26S proteasome > 19S regulatory particle > ATPase components > regulatory component RPT2 (4); Protein homeostasis > ubiquitin-proteasome system > 26S proteasome > 19S regulatory particle > ATPase components > regulatory component RPT3 (3); Protein homeostasis > ubiquitin-proteasome system > 26S proteasome > 19S regulatory particle > ATPase components > regulatory component RPT4 (5); Protein homeostasis > ubiquitin-proteasome system > 26S proteasome > 19S regulatory particle > ATPase components > regulatory component RPT5 (3); Protein homeostasis > ubiquitin-proteasome system > 26S proteasome > 19S regulatory particle > ATPase components > regulatory component RPT6 (2)
